Streptococcus equi subsp. zooepidemicus H70

Carbohydrate-active enzymes of this genome, by CAZy family (locus or protein name [GenBank protein]).
Taxonomy ID: 553483
Lineage: cellular organisms; Bacteria; Bacillati; Bacillota; Bacilli; Lactobacillales; Streptococcaceae; Streptococcus; Streptococcus dysgalactiae group; Streptococcus equi; Streptococcus equi subsp. zooepidemicus
Glycoside Hydrolases (GH) in 33 proteins; GlycosylTransferases (GT) in 19 proteins; Polysaccharide Lyases (PL) in 1 proteins; Carbohydrate Esterases (CE) in 3 proteins; Carbohydrate-Binding Modules (CBM) in 11 proteins

GH1 (4): SZO_06840 [CAW98774.1]; SZO_15220 (LacG) [CAX00199.1]; SZO_05970 [CAW98624.1]; SZO_04500 [CAW98372.1]
GH2 (2): SZO_13150 [CAW99853.1]; SZO_04600 [CAW98388.1]
GH3 (1): SZO_13080 [CAW99842.1]
GH13 (3): SZO_02500 [CAW98010.1]; SZO_01960 [CAW97914.1]; SZO_05490 [CAW98541.1]
GH13+CBM20 (1): SZO_07010 (AmyA) [CAW98804.1]
GH16+CBM40+GH33 (1): SZO_05310 [CAW98510.1]
GH18 (1): SZO_16140 (NdoS) [CAX00350.1]
GH23 (1): SZO_09400 [CAW99212.1]
GH25 (1): SZO_12480 [CAW99746.1]
GH32 (1): SZO_16160 [CAX00353.1]
GH35 (2): SZO_12130 [CAW99688.1]; SZO_05320 [CAW98512.1]
GH38 (1): SZO_04460 [CAW98365.1]
GH73 (3): SZO_08670 [CAW99078.1]; SZO_08710 [CAW99085.1]; SZO_15810 [CAX00295.1]
GH77 (1): SZO_07090 [CAW98818.1]
GH84 (1): SZO_04490 [CAW98371.1]
GH88 (1): SZO_06620 [CAW98736.1]
GH92 (1): SZO_04520 [CAW98374.1]
GH125 (1): SZO_04470 [CAW98367.1]
GH170 (1): SZO_06850 [CAW98775.1]
GT2 (6): SZO_01700 [CAW97865.1]; SZO_11170 [CAW99525.1]; SZO_11190 [CAW99528.1]; SZO_11220 [CAW99534.1]; SZO_11340 [CAW99554.1]; SZO_05430 [CAW98531.1]
GT4 (4): SZO_05510 [CAW98545.1]; SZO_05500 [CAW98543.1]; SZO_11130 [CAW99518.1]; SZO_11230 [CAW99536.1]
GT5 (1): SZO_11710 [CAW99616.1]
GT28 (1): SZO_13990 [CAW99992.1]
GT35 (2): SZO_07100 [CAW98820.1]; SZO_11700 [CAW99614.1]
GT51 (3): SZO_00910 [CAW97717.1]; SZO_01380 [CAW97803.1]; SZO_03950 [CAW98273.1]
GT119 (2): SZO_12410 [CAW99735.1]; SZO_11890 [CAW99647.1]
CE4 (1): SZO_13280 [CAW99876.1]
CE7 (1): SZO_17040 [CAX00506.1]
CE9 (1): SZO_15080 [CAX00176.1]
CBM34+GH13 (1): SZO_07000 [CAW98803.1]
CBM41+CBM41+CBM48+GH13 (1): SZO_11410 [CAW99566.1]
CBM41+CBM48+GH13 (1): SZO_11750 [CAW99622.1]
CBM48+GH13 (1): SZO_11740 [CAW99621.1]
CBM51+CBM32 (1): SZO_01600 [CAW97846.1]
CBM70+PL8 (1): SZO_06680 [CAW98747.1]